Organism: Oryza alta
Source: MapMan bin assignment (PLAZA 5.0)

Genes assigned to this bin (4):
GWHGAZTO075022 GWHGAZTO026780 GWHGAZTO076672 GWHGAZTO092343

MapMan bin: Cell cycle organisation > mitosis and meiosis > sister chromatid separation > spindle assembly checkpoint machinery > checkpoint protein (BUB3)
Identifier: 13.3.4.5.2
Parent bin: Cell cycle organisation > mitosis and meiosis > sister chromatid separation > spindle assembly checkpoint machinery
